Organism: Burkholderia ambifaria AMMD. Proteins placed by automatic annotation (unreviewed entries).

Member: aldose 1-epimerase (EC 5.1.3.3). Genes: Bamb_6330 (Q0B1U9), Bamb_5727 (Q0B3J9)
  alpha-D-glucose = beta-D-glucose [RHEA:10264]

Pathway: hexose metabolism (carbohydrate metabolism) in Burkholderia ambifaria AMMD.
